Pathway: Quorum sensing - Rothia dentocariosa
KEGG pathway rdn02024
Organism: Rothia dentocariosa (Prokaryotes > Bacteria > Actinomycetota > Rothia)
The steps and any description are KEGG's general ones. This genome's genes are matched to them by orthology.
Class: Cellular Processes > Cellular community - prokaryotes

## Interactions and regulation (reference wiring, genes placed by orthology)
  Key: -> activation, -| inhibition, => induced expression, =| repressed expression, --- binding, -+- dissociation, ..> indirect effect, -/- lost interaction, ... state change.
  luxS is linked to R-THMF (relation type not given)

## Genes
  luxS (HMPREF0733_11556): S-ribosylhomocysteinase LuxS [K07173; EC 4.4.1.21]
  trpE (HMPREF0733_11818): anthranilate synthase component I [K01657; EC 4.1.3.27]
  HMPREF0733_11656: 3-deoxy-7-phosphoheptulonate synthase [K01626; EC 2.5.1.54]
  HMPREF0733_10618: AMP-binding enzyme [K01897; EC 6.2.1.3]
  HMPREF0733_11612: AMP-binding enzyme [K01897; EC 6.2.1.3]
  HMPREF0733_11653: AMP-binding enzyme [K01897; EC 6.2.1.3]
  HMPREF0733_10471: cyclic nucleotide-binding domain protein [K10914]
  HMPREF0733_11816: putative GTP cyclohydrolase II [K01497; EC 3.5.4.25]
  ribD (HMPREF0733_11814): riboflavin biosynthesis protein RibD [K11752; EC 3.5.4.26, 1.1.1.193]
  HMPREF0733_11200: ABC transporter, substrate-binding protein, family 5 [K02035]
  HMPREF0733_11203: Tat pathway signal sequence domain protein [K02035]
  HMPREF0733_12205: ABC transporter, substrate-binding protein, family 5 [K02035]
  HMPREF0733_10907: membrane protein insertase, YidC/Oxa1 family [K03217]
  HMPREF0733_10513: putative serine metalloprotease MprA [K14645; EC 3.4.21.-]
  secE (HMPREF0733_10349): preprotein translocase, SecE subunit [K03073]
  secG (HMPREF0733_11877): preprotein translocase, SecG subunit [K03075]
  secY (HMPREF0733_10282): preprotein translocase, SecY subunit [K03076]
  yajC (HMPREF0733_12018): preprotein translocase, YajC subunit [K03210]
  secA (HMPREF0733_10062): preprotein translocase, SecA subunit [K03070; EC 7.4.2.8]
  ftsY (HMPREF0733_12124): signal recognition particle-docking protein FtsY [K03110]
  ffh (HMPREF0733_12122): signal recognition particle protein [K03106; EC 3.6.5.4]
